Cell Envelope Biosynthesis in Paraglaciecola polaris LMG 21857
Subsystem of EMBL GEMs Paraglaciecola polaris LMG 21857, a genome-scale metabolic model of Paraglaciecola polaris LMG 21857. It holds 108 reactions and 47 genes.
The model file names no subsystems; reactions are grouped by the subsystem or pathway that their identifiers have in BiGG, VMH, KEGG or MetaCyc, so a group may be only a fragment of its pathway.

- Acetoacetyl-ACP + H+ + NADPH ⇌ (3R)-3-Hydroxyacyl-[acyl-carrier protein] + NADP+ in the cytosol. 3-oxoacyl-[acyl-carrier-protein] reductase (n-C4:0) (EC 1.1.1.100), encoded by WP_007103588.1 or WP_007104362.1 or WP_007104661.1 or WP_007104678.1 or WP_007106155.1.
- (3R)-3-Hydroxyacyl-[acyl-carrier protein] → But-2-enoyl-[acyl-carrier protein] + H2O in the cytosol. 3-hydroxyacyl-[acyl-carrier-protein] dehydratase (n-C4:0) (EC 4.2.1.58), encoded by WP_007104562.1 or WP_007105397.1.
- But-2-enoyl-[acyl-carrier protein] + H+ + NADH → Butyryl-ACP (n-C4:0ACP) + NAD+ in the cytosol. Enoyl-[acyl-carrier-protein] reductase (NADH) (n-C4:0) (EC 2.3.1.-), encoded by WP_007105087.1.
- Butyryl-ACP (n-C4:0ACP) + H+ + Malonyl-[acyl-carrier protein] → 3-Oxohexanoyl-[acyl-carrier protein] + Acyl carrier protein + CO2 in the cytosol. 3-oxoacyl-[acyl-carrier-protein] synthase (n-C6:0) (EC 2.3.1.86), encoded by WP_007104660.1 or WP_007106235.1 or WP_007106782.1 or WP_040514638.1 or WP_083882053.1.
- 3-Oxohexanoyl-[acyl-carrier protein] + H+ + NADPH ⇌ (R)-3-Hydroxyhexanoyl-[acyl-carrier protein] + NADP+ in the cytosol. 3-oxoacyl-[acyl-carrier-protein] reductase (n-C6:0) (EC 2.3.1.86), encoded by WP_007103588.1 or WP_007104362.1 or WP_007104661.1 or WP_007104678.1 or WP_007106155.1.
- (R)-3-Hydroxyhexanoyl-[acyl-carrier protein] → H2O + Trans-Hex-2-enoyl-[acyl-carrier protein] in the cytosol. 3-hydroxyacyl-[acyl-carrier-protein] dehydratase (n-C6:0) (EC 4.2.1.59), encoded by WP_007104562.1 or WP_007105397.1.
- H+ + NADH + Trans-Hex-2-enoyl-[acyl-carrier protein] → Hexanoyl-ACP (n-C6:0ACP) + NAD+ in the cytosol. Enoyl-[acyl-carrier-protein] reductase (NADH) (n-C6:0) (EC 2.3.1.-), encoded by WP_007105087.1.
- H+ + Hexanoyl-ACP (n-C6:0ACP) + Malonyl-[acyl-carrier protein] → 3-Oxooctanoyl-[acyl-carrier protein] + Acyl carrier protein + CO2 in the cytosol. 3-oxoacyl-[acyl-carrier-protein] synthase (n-C8:0) (EC 2.3.1.86), encoded by WP_007104660.1 or WP_007106235.1 or WP_007106782.1 or WP_040514638.1 or WP_083882053.1.
- 3-Oxooctanoyl-[acyl-carrier protein] + H+ + NADPH ⇌ (R)-3-Hydroxyoctanoyl-[acyl-carrier protein] + NADP+ in the cytosol. 3-oxoacyl-[acyl-carrier-protein] reductase (n-C8:0) (EC 2.3.1.86), encoded by WP_007103588.1 or WP_007104362.1 or WP_007104661.1 or WP_007104678.1 or WP_007106155.1.
- (R)-3-Hydroxyoctanoyl-[acyl-carrier protein] → H2O + Trans-Oct-2-enoyl-[acyl-carrier protein] in the cytosol. 3-hydroxyacyl-[acyl-carrier-protein] dehydratase (n-C8:0) (EC 4.2.1.59), encoded by WP_007104562.1 or WP_007105397.1.
- H+ + NADH + Trans-Oct-2-enoyl-[acyl-carrier protein] → NAD+ + Octanoyl-ACP (n-C8:0ACP) in the cytosol. Enoyl-[acyl-carrier-protein] reductase (NADH) (n-C8:0) (EC 2.3.1.-), encoded by WP_007105087.1.
- H+ + Malonyl-[acyl-carrier protein] + Octanoyl-ACP (n-C8:0ACP) → 3-Oxodecanoyl-[acyl-carrier protein] + Acyl carrier protein + CO2 in the cytosol. 3-oxoacyl-[acyl-carrier-protein] synthase (n-C10:0) (EC 2.3.1.86), encoded by WP_007104660.1 or WP_007106235.1 or WP_007106782.1 or WP_040514638.1 or WP_083882053.1.
- 3-Oxodecanoyl-[acyl-carrier protein] + H+ + NADPH ⇌ (R)-3-Hydroxydecanoyl-[acyl-carrier protein] + NADP+ in the cytosol. 3-oxoacyl-[acyl-carrier-protein] reductase (n-C10:0) (EC 2.3.1.86), encoded by WP_007103588.1 or WP_007104362.1 or WP_007104661.1 or WP_007104678.1 or WP_007106155.1.
- (R)-3-Hydroxydecanoyl-[acyl-carrier protein] → H2O + Trans-Dec-2-enoyl-[acyl-carrier protein] in the cytosol. 3-hydroxyacyl-[acyl-carrier-protein] dehydratase (n-C10:0) (EC 4.2.1.59), encoded by WP_007104562.1 or WP_007105397.1.
- H+ + NADH + Trans-Dec-2-enoyl-[acyl-carrier protein] → Decanoyl-ACP (n-C10:0ACP) + NAD+ in the cytosol. Enoyl-[acyl-carrier-protein] reductase (NADH) (n-C10:0) (EC 2.3.1.-), encoded by WP_007105087.1.
- Decanoyl-ACP (n-C10:0ACP) + H+ + Malonyl-[acyl-carrier protein] → 3-Oxododecanoyl-[acyl-carrier protein] + Acyl carrier protein + CO2 in the cytosol. 3-oxoacyl-[acyl-carrier-protein] synthase (n-C12:0) (EC 2.3.1.86), encoded by WP_007104660.1 or WP_007106235.1 or WP_007106782.1 or WP_040514638.1 or WP_083882053.1.
- 3-Oxododecanoyl-[acyl-carrier protein] + H+ + NADPH ⇌ (R)-3-Hydroxydodecanoyl-[acyl-carrier protein] + NADP+ in the cytosol. 3-oxoacyl-[acyl-carrier-protein] reductase (n-C12:0) (EC 2.3.1.86), encoded by WP_007103588.1 or WP_007104362.1 or WP_007104661.1 or WP_007104678.1 or WP_007106155.1.
- (R)-3-Hydroxydodecanoyl-[acyl-carrier protein] → H2O + Trans-Dodec-2-enoyl-[acyl-carrier protein] in the cytosol. 3-hydroxyacyl-[acyl-carrier-protein] dehydratase (n-C12:0) (EC 4.2.1.59), encoded by WP_007104562.1 or WP_007105397.1.
- H+ + NADH + Trans-Dodec-2-enoyl-[acyl-carrier protein] → Dodecanoyl-ACP (n-C12:0ACP) + NAD+ in the cytosol. Enoyl-[acyl-carrier-protein] reductase (NADH) (n-C12:0) (EC 2.3.1.-), encoded by WP_007105087.1.
- Dodecanoyl-ACP (n-C12:0ACP) + H+ + Malonyl-[acyl-carrier protein] → 3-Oxotetradecanoyl-[acyl-carrier protein] + Acyl carrier protein + CO2 in the cytosol. 3-oxoacyl-[acyl-carrier-protein] synthase (n-C14:0) (EC 2.3.1.86), encoded by WP_007104660.1 or WP_007106235.1 or WP_007106782.1 or WP_040514638.1 or WP_083882053.1.
- 3-Oxotetradecanoyl-[acyl-carrier protein] + H+ + NADPH ⇌ (R)-3-Hydroxytetradecanoyl-[acyl-carrier protein] + NADP+ in the cytosol. 3-oxoacyl-[acyl-carrier-protein] reductase (n-C14:0) (EC 2.3.1.86), encoded by WP_007103588.1 or WP_007104362.1 or WP_007104661.1 or WP_007104678.1 or WP_007106155.1.
- (R)-3-Hydroxytetradecanoyl-[acyl-carrier protein] → H2O + Trans-Tetradec-2-enoyl-[acyl-carrier protein] in the cytosol. 3-hydroxyacyl-[acyl-carrier-protein] dehydratase (n-C14:0) (EC 4.2.1.59), encoded by WP_007104562.1 or WP_007105397.1.
- H+ + NADH + Trans-Tetradec-2-enoyl-[acyl-carrier protein] → Myristoyl-ACP (n-C14:0ACP) + NAD+ in the cytosol. Enoyl-[acyl-carrier-protein] reductase (NADH) (n-C14:0) (EC 2.3.1.-), encoded by WP_007105087.1.
- H+ + Malonyl-[acyl-carrier protein] + Myristoyl-ACP (n-C14:0ACP) → 3-Oxohexadecanoyl-[acyl-carrier protein] + Acyl carrier protein + CO2 in the cytosol. 3-oxoacyl-[acyl-carrier-protein] synthase (n-C16:0) (EC 2.3.1.86), encoded by WP_007104660.1 or WP_007106235.1 or WP_007106782.1 or WP_040514638.1 or WP_083882053.1.
- 3-Oxohexadecanoyl-[acyl-carrier protein] + H+ + NADPH ⇌ R-3-hydroxypalmitoyl-[acyl-carrier protein] + NADP+ in the cytosol. 3-oxoacyl-[acyl-carrier-protein] reductase (n-C16:0) (EC 2.3.1.86), encoded by WP_007103588.1 or WP_007104362.1 or WP_007104661.1 or WP_007104678.1 or WP_007106155.1.
- R-3-hydroxypalmitoyl-[acyl-carrier protein] → H2O + Trans-Hexadec-2-enoyl-[acyl-carrier protein] in the cytosol. 3-hydroxyacyl-[acyl-carrier-protein] dehydratase (n-C16:0) (EC 4.2.1.59), encoded by WP_007104562.1 or WP_007105397.1.
- H+ + NADH + Trans-Hexadec-2-enoyl-[acyl-carrier protein] → NAD+ + Palmitoyl-ACP (n-C16:0ACP) in the cytosol. Enoyl-[acyl-carrier-protein] reductase (NADH) (n-C16:0) (EC 1.3.1.9), encoded by WP_007105087.1.
- H+ + Malonyl-[acyl-carrier protein] + Palmitoyl-ACP (n-C16:0ACP) → 3-Oxooctadecanoyl-[acyl-carrier protein] + Acyl carrier protein + CO2 in the cytosol. 3-oxoacyl-[acyl-carrier-protein] synthase (n-C18:0) (EC 2.3.1.41), encoded by WP_007104660.1 or WP_007106235.1 or WP_007106782.1 or WP_040514638.1 or WP_083882053.1.
- 3-Oxooctadecanoyl-[acyl-carrier protein] + H+ + NADPH ⇌ (R)-3-Hydroxyoctadecanoyl-[acyl-carrier protein] + NADP+ in the cytosol. 3-oxoacyl-[acyl-carrier-protein] reductase (n-C18:0) (EC 1.1.1.100), encoded by WP_007103588.1 or WP_007104362.1 or WP_007104661.1 or WP_007104678.1 or WP_007106155.1.
- (R)-3-Hydroxyoctadecanoyl-[acyl-carrier protein] → H2O + Trans-octadec-2-enoyl-[acyl-carrier protein] in the cytosol. 3-hydroxyacyl-[acyl-carrier-protein] dehydratase (n-C18:0) (EC 4.2.1.61), encoded by WP_007104562.1 or WP_007105397.1.
- H+ + NADH + Trans-octadec-2-enoyl-[acyl-carrier protein] → NAD+ + Octadecanoyl-ACP (n-C18:0ACP) in the cytosol. Enoyl-[acyl-carrier-protein] reductase (NADH) (n-C18:0) (EC 1.3.1.9), encoded by WP_007105087.1.
- Acyl carrier protein + ATP + Tetradecanoate (n-C14:0) → AMP + Myristoyl-ACP (n-C14:0ACP) + Diphosphate in the cytosol. Acyl-[acyl-carrier-protein] synthetase (n-C14:0) (EC 6.2.1.20), encoded by WP_007103618.1.
- H2O + Myristoyl-ACP (n-C14:0ACP) → Acyl carrier protein + H+ + Tetradecanoate (n-C14:0) in the cytosol. Fatty-acyl-ACP hydrolase (EC 3.1.2.14), encoded by WP_007104712.1.
- Acyl carrier protein + ATP + Tetradecenoate (n-C14:1) → AMP + Diphosphate + Cis-tetradec-7-enoyl-[acyl-carrier protein] (n-C14:1) in the cytosol. Acyl-[acyl-carrier-protein] synthetase  (n-C14:1) (EC 6.2.1.20), encoded by WP_007103618.1.
- H+ + Malonyl-[acyl-carrier protein] + Cis-tetradec-7-enoyl-[acyl-carrier protein] (n-C14:1) → 3-oxo-cis-palm-9-eoyl-[acyl-carrier protein] + Acyl carrier protein + CO2 in the cytosol. 3-oxoacyl-[acyl-carrier-protein] synthase (n-C16:1) (EC 2.3.1.41), encoded by WP_007106235.1 or WP_007106782.1 or WP_040514638.1 or WP_083882053.1.
- 3-oxo-cis-palm-9-eoyl-[acyl-carrier protein] + H+ + NADPH → (R)-3-hydroxy-cis-palm-9-eoyl-[acyl-carrier protein] + NADP+ in the cytosol. 3-oxoacyl-[acyl-carrier-protein] reductase (n-C16:1) (EC 1.1.1.100), encoded by WP_007103588.1 or WP_007104362.1 or WP_007104661.1 or WP_007104678.1 or WP_007106155.1.
- (R)-3-hydroxy-cis-palm-9-eoyl-[acyl-carrier protein] → H2O + Trans-3-cis-9-palmitoleoyl-[acyl-carrier protein] in the cytosol. 3-hydroxyacyl-[acyl-carrier-protein] dehydratase (n-C16:1) (EC 4.2.1.61), encoded by WP_007104562.1 or WP_007105397.1.
- H+ + NADH + Trans-3-cis-9-palmitoleoyl-[acyl-carrier protein] → Cis-hexadec-9-enoyl-[acyl-carrier protein] (n-C16:1) + NAD+ in the cytosol. Enoyl-[acyl-carrier-protein] reductase (NADH) (n-C16:1) (EC 1.3.1.9), encoded by WP_007105087.1.
- H+ + Cis-hexadec-9-enoyl-[acyl-carrier protein] (n-C16:1) + Malonyl-[acyl-carrier protein] → 3-oxo-cis-vacc-11-enoyl-[acyl-carrier protein] + Acyl carrier protein + CO2 in the cytosol. 3-oxoacyl-[acyl-carrier-protein] synthase (n-C18:1) (EC 2.3.1.179), encoded by WP_007104660.1 or WP_007106235.1 or WP_007106782.1 or WP_040514638.1 or WP_083882053.1.
- 3-oxo-cis-vacc-11-enoyl-[acyl-carrier protein] + H+ + NADPH → (R)-3-hydroxy-cis-vacc-11-enoyl-[acyl-carrier protein] + NADP+ in the cytosol. 3-oxoacyl-[acyl-carrier-protein] reductase (n-C18:1) (EC 1.1.1.100), encoded by WP_007103588.1 or WP_007104362.1 or WP_007104661.1 or WP_007104678.1 or WP_007106155.1.
- (R)-3-hydroxy-cis-vacc-11-enoyl-[acyl-carrier protein] → H2O + Trans-3-cis-11-vacceoyl-[acyl-carrier protein] in the cytosol. 3-hydroxyacyl-[acyl-carrier-protein] dehydratase (n-C18:1) (EC 4.2.1.61), encoded by WP_007104562.1 or WP_007105397.1.
- H+ + NADH + Trans-3-cis-11-vacceoyl-[acyl-carrier protein] → NAD+ + Cis-octadec-11-enoyl-[acyl-carrier protein] (n-C18:1) in the cytosol. Enoyl-[acyl-carrier-protein] reductase (NADH) (n-C18:1) (EC 1.3.1.9), encoded by WP_007105087.1.
- Acyl carrier protein + ATP + Hexadecanoate (n-C16:0) → AMP + Palmitoyl-ACP (n-C16:0ACP) + Diphosphate in the cytosol. Acyl-[acyl-carrier-protein] synthetase  (n-C16:0) (EC 6.2.1.20), encoded by WP_007103618.1.
- H2O + Palmitoyl-ACP (n-C16:0ACP) → Acyl carrier protein + H+ + Hexadecanoate (n-C16:0) in the cytosol. Fatty-acyl-ACP hydrolase (EC 3.1.2.14), encoded by WP_007104712.1.
- Acyl carrier protein + ATP + Hexadecenoate (n-C16:1) → AMP + Cis-hexadec-9-enoyl-[acyl-carrier protein] (n-C16:1) + Diphosphate in the cytosol. Acyl-[acyl-carrier-protein] synthetase  (n-C16:1), encoded by WP_007103618.1.
- H2O + Cis-hexadec-9-enoyl-[acyl-carrier protein] (n-C16:1) → Acyl carrier protein + H+ + Hexadecenoate (n-C16:1) in the cytosol. Fatty-acyl-ACP hydrolase (EC 3.1.2.14), encoded by WP_007104712.1.
- Acyl carrier protein + ATP + Octadecenoate (n-C18:1) → AMP + Cis-octadec-11-enoyl-[acyl-carrier protein] (n-C18:1) + Diphosphate in the cytosol. Acyl-[acyl-carrier-protein] synthetase  (n-C18:1), encoded by WP_007103618.1.
- Acyl carrier protein + ATP + Octadecanoate (n-C18:0) → AMP + Octadecanoyl-ACP (n-C18:0ACP) + Diphosphate in the cytosol. Acyl-[acyl-carrier-protein] synthetase  (n-C18:0) (EC 6.2.1.20), encoded by WP_007103618.1.
- Acyl carrier protein + ATP + Dodecanoate (n-C12:0) → AMP + Dodecanoyl-ACP (n-C12:0ACP) + Diphosphate in the cytosol. Acyl-[acyl-carrier-protein] synthetase  (n-C12:0) (EC 6.2.1.), encoded by WP_007103618.1.
- Dodecanoyl-ACP (n-C12:0ACP) + H2O → Acyl carrier protein + Dodecanoate (n-C12:0) + H+ in the cytosol. Fatty-acyl-ACP hydrolase (EC 3.1.2.21), encoded by WP_007104712.1.
- Acyl carrier protein + ATP + Decanoate (n-C10:0) → AMP + Decanoyl-ACP (n-C10:0ACP) + Diphosphate in the cytosol. Acyl-[acyl-carrier-protein] synthetase  (n-C10:0) (EC 6.2.1.20), encoded by WP_007103618.1.
- Decanoyl-ACP (n-C10:0ACP) + H2O → Acyl carrier protein + Decanoate (n-C10:0) + H+ in the cytosol. Fatty-acyl-ACP hydrolase (EC 3.1.2.21), encoded by WP_007104712.1.
- Acyl carrier protein + ATP + Octanoate (n-C8:0) → AMP + Octanoyl-ACP (n-C8:0ACP) + Diphosphate in the cytosol. Acyl-[acyl-carrier-protein] synthetase  (n-C8:0) (EC 6.2.1.), encoded by WP_007103618.1.
- H2O + Octanoyl-ACP (n-C8:0ACP) → Acyl carrier protein + H+ + Octanoate (n-C8:0) in the cytosol. Fatty-acyl-ACP hydrolase (EC 3.1.2.21), encoded by WP_007104712.1.
- H2O + Cis-tetradec-7-enoyl-[acyl-carrier protein] (n-C14:1) → Acyl carrier protein + H+ + Tetradecenoate (n-C14:1) in the cytosol. Fatty-acyl-ACP hydrolase (EC 3.1.2.14), encoded by WP_007104712.1.
- Trans-Dec-2-enoyl-[acyl-carrier protein] ⇌ Cis-dec-3-enoyl-[acyl-carrier protein] (n-C10:1) in the cytosol. Trans-2-decenoyl-ACP isomerase, encoded by WP_007104562.1.
- Cis-dec-3-enoyl-[acyl-carrier protein] (n-C10:1) + H+ + Malonyl-[acyl-carrier protein] → 3-oxo-cis-dodec-5-enoyl-[acyl-carrier protein] + Acyl carrier protein + CO2 in the cytosol. 3-oxoacyl-[acyl-carrier-protein] synthase (n-C12:1) (EC 2.3.1.41), encoded by WP_007106235.1 or WP_007106782.1 or WP_040514638.1 or WP_083882053.1.
- 3-oxo-cis-dodec-5-enoyl-[acyl-carrier protein] + H+ + NADPH → (R)-3-hydroxy-cis-dodec-5-enoyl-[acyl-carrier protein] + NADP+ in the cytosol. 3-oxoacyl-[acyl-carrier-protein] reductase (n-C12:1) (EC 1.1.1.100), encoded by WP_007103588.1 or WP_007104362.1 or WP_007104661.1 or WP_007104678.1 or WP_007106155.1.
- (R)-3-hydroxy-cis-dodec-5-enoyl-[acyl-carrier protein] → H2O + Trans-3-cis-5-dodecenoyl-[acyl-carrier protein] in the cytosol. 3-hydroxyacyl-[acyl-carrier-protein] dehydratase (n-C12:1) (EC 4.2.1.61), encoded by WP_007104562.1 or WP_007105397.1.
- H+ + NADH + Trans-3-cis-5-dodecenoyl-[acyl-carrier protein] → Cis-dodec-5-enoyl-[acyl-carrier protein] (n-C12:1) + NAD+ in the cytosol. Enoyl-[acyl-carrier-protein] reductase (NADH) (n-C12:1) (EC 1.3.1.9), encoded by WP_007105087.1.
- Cis-dodec-5-enoyl-[acyl-carrier protein] (n-C12:1) + H+ + Malonyl-[acyl-carrier protein] → 3-oxo-cis-myristol-7-eoyl-[acyl-carrier protein] + Acyl carrier protein + CO2 in the cytosol. 3-oxoacyl-[acyl-carrier-protein] synthase (n-C14:1) (EC 2.3.1.41), encoded by WP_007106235.1 or WP_007106782.1 or WP_040514638.1 or WP_083882053.1.
- 3-oxo-cis-myristol-7-eoyl-[acyl-carrier protein] + H+ + NADPH → (R)-3-hydroxy-cis-myristol-7-eoyl-[acyl-carrier protein] + NADP+ in the cytosol. 3-oxoacyl-[acyl-carrier-protein] reductase (n-C14:1) (EC 1.1.1.100), encoded by WP_007103588.1 or WP_007104362.1 or WP_007104661.1 or WP_007104678.1 or WP_007106155.1.
- (R)-3-hydroxy-cis-myristol-7-eoyl-[acyl-carrier protein] → H2O + Trans-3-cis-7-myristoleoyl-[acyl-carrier protein] in the cytosol. 3-hydroxyacyl-[acyl-carrier-protein] dehydratase (n-C14:1) (EC 4.2.1.61), encoded by WP_007104562.1 or WP_007105397.1.
- H+ + NADH + Trans-3-cis-7-myristoleoyl-[acyl-carrier protein] → NAD+ + Cis-tetradec-7-enoyl-[acyl-carrier protein] (n-C14:1) in the cytosol. Enoyl-[acyl-carrier-protein] reductase (NADH) (n-C14:1) (EC 1.3.1.9), encoded by WP_007105087.1.
- 2 D-Alanine + ATP ⇌ ADP + D-Alanyl-D-alanine + H+ + Phosphate in the cytosol. D-alanine-D-alanine ligase (reversible) (EC 6.3.2.4), encoded by WP_040514025.1.
- D-Alanyl-D-alanine + ATP + UDP-N-acetylmuramoyl-L-alanyl-D-gamma-glutamyl-meso-2,6-diaminopimelate → ADP + H+ + Phosphate + UDP-N-acetylmuramoyl-L-alanyl-D-glutamyl-meso-2,6-diaminopimeloyl-D-alanyl-D-alanine in the cytosol. UDP-N-acetylmuramoyl-L-alanyl-D-glutamyl-meso-2,6-diaminopimeloyl-D-alanyl-D-alanine synthetase (EC 6.3.2.10), encoded by WP_007104038.1.
- Undecaprenyl phosphate + UDP-N-acetylmuramoyl-L-alanyl-D-glutamyl-meso-2,6-diaminopimeloyl-D-alanyl-D-alanine → Undecaprenyl-diphospho-N-acetylmuramoyl-L-alanyl-D-glutamyl-meso-2,6-diaminopimeloyl-D-alanyl-D-alanine + UMP in the cytosol. Phospho-N-acetylmuramoyl-pentapeptide-transferase (meso-2,6-diaminopimelate) (EC 2.7.8.13), encoded by WP_007104037.1.
- UDP-N-acetyl-D-glucosamine + Undecaprenyl-diphospho-N-acetylmuramoyl-L-alanyl-D-glutamyl-meso-2,6-diaminopimeloyl-D-alanyl-D-alanine → H+ + Undecaprenyl-diphospho-N-acetylmuramoyl-(N-acetylglucosamine)-L-ala-D-glu-meso-2,6-diaminopimeloyl-D-ala-D-ala + UDP in the cytosol. UDP-N-acetylglucosamine-N-acetylmuramyl-(pentapeptide)pyrophosphoryl-undecaprenol N-acetylglucosamine transferase (EC 2.4.1.227), encoded by WP_007104034.1.
- Ethanolamine → Acetaldehyde + Ammonium in the cytosol. Ethanolamine ammonia-lyase (EC 4.3.1.7), encoded by WP_007104870.1 and WP_007104871.1.
- ATP [cytosol] + CoA [cytosol] + Decanoate (n-C10:0) [periplasm] + H+ [periplasm] → AMP [cytosol] + Decanoyl-CoA (n-C10:0CoA) [cytosol] + H+ [cytosol] + Diphosphate [cytosol]. Fatty-acid-CoA ligase (decanoate transport via vectoral Co-A coupling), encoded by WP_007103396.1 or WP_007106527.1 or WP_007106589.1 or WP_007106856.1.
- Decanoyl-CoA (n-C10:0CoA) + H2O → CoA + Decanoate (n-C10:0) + H+ in the cytosol. Fatty-acid-CoA thioesterase (decanoate) (EC 3.1.2.2), encoded by WP_007104577.1.
- ATP [cytosol] + CoA [cytosol] + Dodecanoate (n-C12:0) [periplasm] + H+ [periplasm] → AMP [cytosol] + Dodecanoyl-CoA (n-C12:0CoA) [cytosol] + H+ [cytosol] + Diphosphate [cytosol]. Fatty-acid-CoA ligase (dodecanoate transport via vectoral Co-A coupling), encoded by WP_007103396.1 or WP_007106527.1 or WP_007106589.1 or WP_007106856.1.
- Dodecanoyl-CoA (n-C12:0CoA) + H2O → CoA + Dodecanoate (n-C12:0) + H+ in the cytosol. Fatty-acid-CoA thioesterase (dodecanoate) (EC 3.1.2.2), encoded by WP_007104577.1.
- ATP [cytosol] + CoA [cytosol] + H+ [periplasm] + Tetradecanoate (n-C14:0) [periplasm] → AMP [cytosol] + H+ [cytosol] + Diphosphate [cytosol] + Tetradecanoyl-CoA (n-C14:0CoA) [cytosol]. Fatty-acid-CoA ligase (tetradecanoate transport via vectoral Co-A coupling), encoded by WP_007103396.1 or WP_007106527.1 or WP_007106589.1 or WP_007106856.1.
- H2O + Tetradecanoyl-CoA (n-C14:0CoA) → CoA + H+ + Tetradecanoate (n-C14:0) in the cytosol. Fatty-acid-CoA thioesterase (tetradecanoate) (EC 3.1.2.2), encoded by WP_007104577.1 or WP_007105821.1.
- ATP [cytosol] + CoA [cytosol] + H+ [periplasm] + Tetradecenoate (n-C14:1) [periplasm] → AMP [cytosol] + H+ [cytosol] + Diphosphate [cytosol] + Tetradecenoyl-CoA (n-C14:1CoA) [cytosol]. Fatty-acid-CoA ligase (tetradecenoate transport via vectoral Co-A coupling), encoded by WP_007103396.1 or WP_007106527.1 or WP_007106589.1 or WP_007106856.1.
- H2O + Tetradecenoyl-CoA (n-C14:1CoA) → CoA + H+ + Tetradecenoate (n-C14:1) in the cytosol. Fatty-acid-CoA thioesterase (tetradecenoate), encoded by WP_007104577.1.
- ATP [cytosol] + CoA [cytosol] + H+ [periplasm] + Hexadecanoate (n-C16:0) [periplasm] → AMP [cytosol] + H+ [cytosol] + Palmitoyl-CoA (n-C16:0CoA) [cytosol] + Diphosphate [cytosol]. Fatty-acid-CoA ligase (hexadecanoate transport via vectoral Co-A coupling), encoded by WP_007103396.1 or WP_007106527.1 or WP_007106589.1 or WP_007106856.1.
- H2O + Palmitoyl-CoA (n-C16:0CoA) → CoA + H+ + Hexadecanoate (n-C16:0) in the cytosol. Fatty-acid-CoA thioesterase (hexadecanoate) (EC 3.1.2.22), encoded by WP_007104577.1 or WP_007105821.1.
- ATP [cytosol] + CoA [cytosol] + H+ [periplasm] + Hexadecenoate (n-C16:1) [periplasm] → AMP [cytosol] + H+ [cytosol] + Hexadecenoyl-CoA (n-C16:1CoA) [cytosol] + Diphosphate [cytosol]. Fatty-acid-CoA ligase (hexadecenoate transport via vectoral Co-A coupling), encoded by WP_007103396.1 or WP_007106527.1 or WP_007106589.1 or WP_007106856.1.
- H2O + Hexadecenoyl-CoA (n-C16:1CoA) → CoA + H+ + Hexadecenoate (n-C16:1) in the cytosol. Fatty-acid-CoA thioesterase (hexadecenoate), encoded by WP_007104577.1 or WP_007105821.1.
- ATP [cytosol] + CoA [cytosol] + H+ [periplasm] + Octadecanoate (n-C18:0) [periplasm] → AMP [cytosol] + H+ [cytosol] + Diphosphate [cytosol] + Stearoyl-CoA (n-C18:0CoA) [cytosol]. Fatty-acid-CoA ligase (octadecanoate transport via vectoral Co-A coupling), encoded by WP_007103396.1 or WP_007106527.1 or WP_007106589.1 or WP_007106856.1.
- H2O + Stearoyl-CoA (n-C18:0CoA) → CoA + H+ + Octadecanoate (n-C18:0) in the cytosol. Fatty-acid-CoA thioesterase (octadecanoate) (EC 3.1.2.2), encoded by WP_007104577.1.
- ATP [cytosol] + CoA [cytosol] + H+ [periplasm] + Octadecenoate (n-C18:1) [periplasm] → AMP [cytosol] + H+ [cytosol] + Octadecenoyl-CoA (n-C18:1CoA) [cytosol] + Diphosphate [cytosol]. Fatty-acid-CoA ligase (octadecenoate transport via vectoral Co-A coupling), encoded by WP_007103396.1 or WP_007106527.1 or WP_007106589.1 or WP_007106856.1.
- H2O + Octadecenoyl-CoA (n-C18:1CoA) → CoA + H+ + Octadecenoate (n-C18:1) in the cytosol. Fatty-acid-CoA thioesterase (octadecenoate), encoded by WP_007104577.1.
- ATP [cytosol] + CoA [cytosol] + H+ [periplasm] + Hexanoate (n-C6:0) [periplasm] → AMP [cytosol] + H+ [cytosol] + Hexanoyl-CoA (n-C6:0CoA) [cytosol] + Diphosphate [cytosol]. Fatty-acid-CoA ligase (hexanoate transport via vectoral Co-A coupling), encoded by WP_007103396.1 or WP_007106527.1 or WP_007106589.1 or WP_007106856.1.
- H2O + Hexanoyl-CoA (n-C6:0CoA) → CoA + H+ + Hexanoate (n-C6:0) in the cytosol. Fatty-acid-CoA thioesterase (hexanoate), encoded by WP_007104577.1.
- ATP [cytosol] + CoA [cytosol] + H+ [periplasm] + Octanoate (n-C8:0) [periplasm] → AMP [cytosol] + H+ [cytosol] + Octanoyl-CoA (n-C8:0CoA) [cytosol] + Diphosphate [cytosol]. Fatty-acid-CoA ligase (octanoate transport via vectoral Co-A coupling), encoded by WP_007103396.1 or WP_007106527.1 or WP_007106589.1 or WP_007106856.1.
- H2O + Octanoyl-CoA (n-C8:0CoA) → CoA + H+ + Octanoate (n-C8:0) in the cytosol. Fatty-acid-CoA thioesterase (octanoate), encoded by WP_007104577.1.
- Acetyl-CoA + D-Glucosamine 1-phosphate → N-Acetyl-D-glucosamine 1-phosphate + CoA + H+ in the cytosol. Glucosamine-1-phosphate N-acetyltransferase (EC 2.3.1.157), encoded by WP_007103547.1 or WP_007105218.1.
- N-Acetyl-D-glucosamine 1-phosphate + H+ + UTP → Diphosphate + UDP-N-acetyl-D-glucosamine in the cytosol. UDP-N-acetylglucosamine diphosphorylase (EC 2.7.7.23), encoded by WP_007103547.1 or WP_007105218.1.
- Phosphoenolpyruvate + UDP-N-acetyl-D-glucosamine → Phosphate + UDP-N-acetyl-3-O-(1-carboxyvinyl)-D-glucosamine in the cytosol. UDP-N-acetylglucosamine 1-carboxyvinyltransferase (EC 2.5.1.7), encoded by WP_007107397.1.
- H+ + NADPH + UDP-N-acetyl-3-O-(1-carboxyvinyl)-D-glucosamine → NADP+ + UDP-N-acetylmuramate in the cytosol. UDP-N-acetylenolpyruvoylglucosamine reductase (EC 1.3.1.98), encoded by WP_007105207.1.
- L-Alanine + ATP + UDP-N-acetylmuramate → ADP + H+ + Phosphate + UDP-N-acetylmuramoyl-L-alanine in the cytosol. UDP-N-acetylmuramoyl-L-alanine synthetase (EC 6.3.2.8), encoded by WP_007104033.1.
- ATP + D-Glutamate + UDP-N-acetylmuramoyl-L-alanine → ADP + H+ + Phosphate + UDP-N-acetylmuramoyl-L-alanyl-D-glutamate in the cytosol. UDP-N-acetylmuramoyl-L-alanyl-D-glutamate synthetase (EC 6.3.2.9), encoded by WP_007104036.1.
- Meso-2,6-Diaminoheptanedioate + ATP + UDP-N-acetylmuramoyl-L-alanyl-D-glutamate → ADP + H+ + Phosphate + UDP-N-acetylmuramoyl-L-alanyl-D-gamma-glutamyl-meso-2,6-diaminopimelate in the cytosol. UDP-N-acetylmuramoyl-L-alanyl-D-glutamyl-meso-2,6-diaminopimelate synthetase (EC 6.3.2.13), encoded by WP_007104039.1.
- D-Glucose 1-phosphate + H+ + UTP → Diphosphate + UDPglucose in the cytosol. UTP-glucose-1-phosphate uridylyltransferase (irreversible) (EC 2.7.7.9), encoded by WP_007105274.1.
- H2O + 2 NAD+ + UDPglucose → 3 H+ + 2 NADH + UDP-D-glucuronate in the cytosol. UDPglucose 6-dehydrogenase (EC 1.1.1.22), encoded by WP_007103338.1 or WP_007105273.1.
- D-Fructose 6-phosphate + L-Glutamine → D-Glucosamine 6-phosphate + L-Glutamate in the cytosol. Glutamine-fructose-6-phosphate transaminase (EC 2.6.1.16), encoded by WP_007103544.1 or WP_007104790.1 or WP_007106834.1.
- D-Glucosamine 1-phosphate ⇌ D-Glucosamine 6-phosphate in the cytosol. Phosphoglucosamine mutase (EC 5.4.2.10), encoded by WP_007103302.1 or WP_007103816.1.
- H2O + 1D-myo-Inositol 1-phosphate → Myo-Inositol + Phosphate in the cytosol. Myo-inositol 1-phosphatase (EC 3.1.3.25), encoded by WP_007103889.1.
- H2O + 0.02 Phosphatidylethanolamine (ecoli) → H+ + 0.36 Hexadecanoate (n-C16:0) + 0.07 Hexadecenoate (n-C16:1) + 0.5 Octadecenoate (n-C18:1) + 0.02 Tetradecanoate (n-C14:0) + 0.05 Tetradecenoate (n-C14:1) + 0.02 Acyl-glycerophosphoethanolamine (E.coli) in the cytosol. Phosphlipase A (phosphatidylethanolamine), no gene assigned.
- H2O + 0.02 Acyl-glycerophosphoethanolamine (E.coli) → Sn-Glycero-3-phosphoethanolamine + H+ + 0.36 Hexadecanoate (n-C16:0) + 0.07 Hexadecenoate (n-C16:1) + 0.5 Octadecenoate (n-C18:1) + 0.02 Tetradecanoate (n-C14:0) + 0.05 Tetradecenoate (n-C14:1) in the cytosol. Lysophospholipase L (acyl-glycerophosphoethanolamine), encoded by WP_007104327.1.
- DTDP-4-dehydro-6-deoxy-L-mannose + H+ + NADPH → DTDP-L-rhamnose + NADP+ in the cytosol. DTDP-4-dehydrorhamnose reductase (EC 1.1.1.133), encoded by WP_007104668.1.
- H2O + Undecaprenyl diphosphate → H+ + Phosphate + Undecaprenyl phosphate in the cytosol. Undecaprenyl-diphosphatase, encoded by WP_007104404.1.
- H2O + Undecaprenyl diphosphate → H+ + Phosphate + Undecaprenyl phosphate in the extracellular space. Undecaprenyl-diphosphatase (periplasm), encoded by WP_007104404.1.
- GDP-D-mannose + H2O → GMP + 2 H+ + D-Mannose 1-phosphate in the cytosol. GDP-mannose phyrophosphatase (EC 3.6.1.21), no gene assigned.
- GDP + H+ + D-Mannose 1-phosphate → GDP-D-mannose + Phosphate in the cytosol. Mannose-1-phosphate guanylyltransferase (GDP) (EC 2.7.7.22), encoded by WP_007103720.1.